Organism: Durio zibethinus
Source: MapMan bin assignment (PLAZA 5.0)

Genes assigned to this bin (2):
- Duzib133G0630
- Duzib138G0454

MapMan bin: Coenzyme metabolism > prenylquinone biosynthesis > accessory protein activities > ABC1-type kinase (COQ8)
Identifier: 7.8.5.2
Parent bin: Coenzyme metabolism > prenylquinone biosynthesis > accessory protein activities
